# Methane metabolism - Peribacillus butanolivorans
KEGG pathway pbut00680
Organism: Peribacillus butanolivorans (Prokaryotes > Bacteria > Bacilli > Peribacillus)
Projected from a reference pathway through KEGG orthologs, so not all of it need apply to this organism.
Class: Metabolism > Energy metabolism

## Formaldehyde assimilation, ribulose monophosphate pathway (module M00345, complete in this genome)
Step 1: D-Ribulose 5-phosphate + Formaldehyde <=> D-arabino-Hex-3-ulose 6-phosphate (R05338, EC 4.1.2.43). Catalysed by 3-hexulose-6-phosphate synthase: DTO10_07700.
Step 2: D-arabino-Hex-3-ulose 6-phosphate <=> D-Fructose 6-phosphate (R05339, EC 5.3.1.27). Catalysed by 6-phospho-3-hexuloisomerase: hxlB (DTO10_07695).
Step 3: D-Fructose 6-phosphate => D-Fructose 1,6-bisphosphate. ATP + D-Fructose 6-phosphate <=> ADP + D-Fructose 1,6-bisphosphate (R00756, EC 2.7.1.11). Catalysed by 6-phosphofructokinase 1: pfkA (DTO10_05075).
Step 4: D-Fructose 1,6-bisphosphate <=> D-Glyceraldehyde 3-phosphate. D-Fructose 1,6-bisphosphate <=> Glycerone phosphate + D-Glyceraldehyde 3-phosphate (R01068, EC 4.1.2.13). Catalysed by fructose-bisphosphate aldolase, class II: DTO10_10870, DTO10_16000.

## Further reactions
- Glycine => L-Serine. 5,10-Methylenetetrahydrofolate + Glycine + H2O <=> Tetrahydrofolate + L-Serine (R00945, EC 2.1.2.1). Catalysed by glycine hydroxymethyltransferase: DTO10_10720.
- 2-Phospho-D-glycerate <=> Phosphoenolpyruvate. 2-Phospho-D-glycerate <=> Phosphoenolpyruvate + H2O (R00658, EC 4.2.1.11). Catalysed by enolase 1/2/3: DTO10_09935.
- Oxaloacetate => (S)-Malate. (S)-Malate + NAD+ <=> Oxaloacetate + NADH + H+ (R00342, EC 1.1.1.37). Catalysed by malate dehydrogenase: mdh (DTO10_05030).
- (2R)-3-Sulfolactate => 3-Sulfopyruvate. (2R)-3-Sulfolactate + NAD+ <=> 3-Sulfopyruvate + NADH + H+ (R07136, EC 1.1.1.37). Catalysed by malate dehydrogenase: mdh.
- D-Fructose 1,6-bisphosphate => D-Fructose 6-phosphate. D-Fructose 1,6-bisphosphate + H2O <=> D-Fructose 6-phosphate + Orthophosphate (R00762, EC 3.1.3.11). Catalysed by fructose-1,6-bisphosphatase II: glpX (DTO10_10855).
- L-Serine => 5,10-Methylenetetrahydromethanopterin. L-Serine + 5,6,7,8-Tetrahydromethanopterin <=> 5,10-Methylenetetrahydromethanopterin + Glycine + H2O (R09099, EC 2.1.2.1). Catalysed by glycine hydroxymethyltransferase: DTO10_10720.
- Formate => CO2. Formate + NAD+ <=> H+ + CO2 + NADH (R00519, EC 1.17.1.9). Catalysed by formate dehydrogenase major subunit: DTO10_09865.
- Methylamine => N-Methyl-L-glutamate. Methylamine + L-Glutamate <=> Ammonia + N-Methyl-L-glutamate (R01586, EC 2.1.1.21). Catalysed by methylamine---glutamate N-methyltransferase subunit C: DTO10_23175.

## Modules complete in this genome
- Serine biosynthesis, glycerate-3P => serine (M00020)
- Formaldehyde assimilation, ribulose monophosphate pathway (M00345)
